Isopentenyl diphosphate biosynthesis via DXP pathway in Gordonia polyisoprenivorans VH2

Class: Isoprenoid biosynthesis. Proteins placed by automatic annotation (unreviewed entries).

Sub-pathway: isopentenyl diphosphate from 1-deoxy-D-xylulose 5-phosphate
Step 1 of 6: 1-deoxy-D-xylulose-5-phosphate reductoisomerase (EC 1.1.1.267). Genes: dxr (GPOL_c20170, H6MY24)
  2-C-methyl-D-erythritol 4-phosphate + NADP(+) = 1-deoxy-D-xylulose 5-phosphate + NADPH + H(+) [RHEA:13717]
Step 2 of 6: 2-C-methyl-D-erythritol 4-phosphate cytidylyltransferase (EC 2.7.7.60). Genes: ispD (GPOL_c09960, H6N0F4)
  2-C-methyl-D-erythritol 4-phosphate + CTP + H(+) = 4-CDP-2-C-methyl-D-erythritol + diphosphate [RHEA:13429]
Step 3 of 6: 4-(cytidine 5'-diphospho)-2-C-methyl-D-erythritol kinase (EC 2.7.1.148). Genes: ispE (GPOL_c13460, H6N4D2)
  4-CDP-2-C-methyl-D-erythritol + ATP = 4-CDP-2-C-methyl-D-erythritol 2-phosphate + ADP + H(+) [RHEA:18437]
Step 4 of 6: 2-C-methyl-D-erythritol 2,4-cyclodiphosphate synthase (EC 4.6.1.12). Genes: ispF (GPOL_c09970, H6N0F5)
  4-CDP-2-C-methyl-D-erythritol 2-phosphate = 2-C-methyl-D-erythritol 2,4-cyclic diphosphate + CMP [RHEA:23864]
Step 5 of 6: (E)-4-hydroxy-3-methylbut-2-enyl-diphosphate synthase (flavodoxin) (EC 1.17.7.3). Genes: ispG (GPOL_c20190, H6MY26)
  (2E)-4-hydroxy-3-methylbut-2-enyl diphosphate + oxidized [flavodoxin] + H2O + 2 H(+) = 2-C-methyl-D-erythritol 2,4-cyclic diphosphate + reduced [flavodoxin] [RHEA:43604]
Step 6 of 6: 4-hydroxy-3-methylbut-2-enyl diphosphate reductase (EC 1.17.7.4). Genes: ispH (GPOL_c15750, H6MTE0)
  isopentenyl diphosphate + 2 oxidized [2Fe-2S]-[ferredoxin] + H2O = (2E)-4-hydroxy-3-methylbut-2-enyl diphosphate + 2 reduced [2Fe-2S]-[ferredoxin] + 2 H(+) [RHEA:24488]
  dimethylallyl diphosphate + 2 oxidized [2Fe-2S]-[ferredoxin] + H2O = (2E)-4-hydroxy-3-methylbut-2-enyl diphosphate + 2 reduced [2Fe-2S]-[ferredoxin] + 2 H(+) [RHEA:24825]
